Gut microbiome atlas model msp_1055: Fatty Acid Degradation
Organism: unclassified Roseburia (metagenomic species pangenome msp_1055)
3 reactions.
The model file names no subsystems; reactions are grouped by the subsystem or pathway that their identifiers have in BiGG, VMH, KEGG or MetaCyc, so a group may be only a fragment of its pathway.

1. (S)-3-Hydroxybutanoyl-CoA hydro-lyase, EC 4.2.1.17
   (S)-3-Hydroxybutyryl-CoA <=> H2O + Crotonyl-CoA  (cytosol)

2. primary_alcohol:NAD+ oxidoreductase, EC 1.1.1.1, 1.1.1.71
   NADH + H+ + RCHO => NAD + 1-Alcohol  (cytosol)

3. Rubredoxin:NAD+ oxidoreductase, EC 1.18.1.1, 1.18.1.4
   NAD + Reduced rubredoxin <=> NADH + H+ + Oxidized rubredoxin  (cytosol)